Organism: Vibrio fortis. Proteins placed by automatic annotation (unreviewed entries).

Member: chorismate lyase (EC 4.1.3.40). Genes: ubiC (VFDL14_08400, A0A066UHN4)
  chorismate = 4-hydroxybenzoate + pyruvate [RHEA:16505]
Member: 4-hydroxybenzoate polyprenyltransferase (EC 2.5.1.39). Genes: ubiA (VFDL14_08405, A0A066UGN1)
  all-trans-octaprenyl diphosphate + 4-hydroxybenzoate = 4-hydroxy-3-(all-trans-octaprenyl)benzoate + diphosphate [RHEA:27782]
Member: 2-methoxy-6-polyprenyl-1,4-benzoquinol methylase (EC 2.1.1.201); demethylmenaquinone methyltransferase (EC 2.1.1.163). Genes: ubiE (VFDL14_15025, A0A066UWG7)
  a 2-methoxy-6-(all-trans-polyprenyl)benzene-1,4-diol + S-adenosyl-L-methionine = a 5-methoxy-2-methyl-3-(all-trans-polyprenyl)benzene-1,4-diol + S-adenosyl-L-homocysteine + H(+) [RHEA:28286]
  a 2-demethylmenaquinol + S-adenosyl-L-methionine = a menaquinol + S-adenosyl-L-homocysteine + H(+) [RHEA:42640]
Member: 3-demethylubiquinol 3-O-methyltransferase (EC 2.1.1.64); 2-polyprenyl-6-hydroxyphenol methylase (EC 2.1.1.222). Genes: ubiG (VFDL14_05910, A0A066UT66)
  a 3-demethylubiquinol + S-adenosyl-L-methionine = a ubiquinol + S-adenosyl-L-homocysteine + H(+) [RHEA:44380]
  a 3-(all-trans-polyprenyl)benzene-1,2-diol + S-adenosyl-L-methionine = a 2-methoxy-6-(all-trans-polyprenyl)phenol + S-adenosyl-L-homocysteine + H(+) [RHEA:31411]
Other members. Genes: ubiV (VFDL14_16220, A0A066UKZ5), ubiB (VFDL14_15035, A0A066UM68), ubiF (VFDL14_24170, A0A066UN33), ubiJ (VFDL14_15030, A0A066UN86), VFDL14_13020 (A0A066UNY0), ubiU (VFDL14_16225, A0A066UQF1), ubiK (VFDL14_14800, A0A066URF5), VFDL14_00760 (A0A066UUZ9), ubiT (VFDL14_16235, A0A066UVE4), VFDL14_00765 (A0A066UZP6)

Pathway: ubiquinone biosynthesis (cofactor biosynthesis) in Vibrio fortis.
